# Pinene, camphor and geraniol degradation - Mixta hanseatica
KEGG pathway mhan00907
Organism: Mixta hanseatica (Prokaryotes > Bacteria > Enterobacteria > Mixta)
Projected from a reference pathway through KEGG orthologs, so not all of it need apply to this organism.
Only part of this genome's gene assignments is listed here.
Class: Metabolism > Metabolism of terpenoids and polyketides

Reactions
* Geraniol => Geranial. Geraniol + NADP+ <=> Geranial + NADPH + H+ (R03581, EC 1.1.1.183). Catalysed by alcohol/geraniol dehydrogenase (NADP+): K6958_09180.
* 7-Methyl-3-oxo-6-octenoyl-CoA => 5-Methylhex-4-enoyl-CoA. 7-Methyl-3-oxo-6-octenoyl-CoA + CoA <=> 5-Methylhex-4-enoyl-CoA + Acetyl-CoA (R08091, EC 2.3.1.16). Catalysed by acetyl-CoA acyltransferase: fadI (K6958_14240), fadA (K6958_18925).
* (2E)-5-Methylhexa-2,4-dienoyl-CoA => 3-Hydroxy-5-methylhex-4-enoyl-CoA. (2E)-5-Methylhexa-2,4-dienoyl-CoA + H2O <=> 3-Hydroxy-5-methylhex-4-enoyl-CoA (R08093, EC 4.2.1.17). Catalysed by 3-hydroxyacyl-CoA dehydrogenase / enoyl-CoA hydratase / 3-hydroxybutyryl-CoA epimerase: fadJ (K6958_14235); 3-hydroxyacyl-CoA dehydrogenase / enoyl-CoA hydratase / 3-hydroxybutyryl-CoA epimerase / enoyl-CoA isomerase: fadB (K6958_18920).
* 3-Hydroxy-5-methylhex-4-enoyl-CoA => 5-Methyl-3-oxo-4-hexenoyl-CoA. 3-Hydroxy-5-methylhex-4-enoyl-CoA + NAD+ <=> 5-Methyl-3-oxo-4-hexenoyl-CoA + NADH + H+ (R08094, EC 1.1.1.35). Catalysed by 3-hydroxyacyl-CoA dehydrogenase / enoyl-CoA hydratase / 3-hydroxybutyryl-CoA epimerase: fadJ; 3-hydroxyacyl-CoA dehydrogenase / enoyl-CoA hydratase / 3-hydroxybutyryl-CoA epimerase / enoyl-CoA isomerase: fadB.
* 5-Methyl-3-oxo-4-hexenoyl-CoA => 3-Methylcrotonyl-CoA. 5-Methyl-3-oxo-4-hexenoyl-CoA + CoA <=> 3-Methylcrotonyl-CoA + Acetyl-CoA (R08095, EC 2.3.1.16). Catalysed by acetyl-CoA acyltransferase: fadI, fadA.
* cis-2-Methyl-5-isopropylhexa-2,5-dienoyl-CoA => 3-Hydroxy-2,6-dimethyl-5-methylene-heptanoyl-CoA. cis-2-Methyl-5-isopropylhexa-2,5-dienoyl-CoA + H2O <=> 3-Hydroxy-2,6-dimethyl-5-methylene-heptanoyl-CoA (R06411, EC 4.2.1.17). Catalysed by 3-hydroxyacyl-CoA dehydrogenase / enoyl-CoA hydratase / 3-hydroxybutyryl-CoA epimerase: fadJ; 3-hydroxyacyl-CoA dehydrogenase / enoyl-CoA hydratase / 3-hydroxybutyryl-CoA epimerase / enoyl-CoA isomerase: fadB.
* trans-2-Methyl-5-isopropylhexa-2,5-dienoyl-CoA => 3-Hydroxy-2,6-dimethyl-5-methylene-heptanoyl-CoA. trans-2-Methyl-5-isopropylhexa-2,5-dienoyl-CoA + H2O <=> 3-Hydroxy-2,6-dimethyl-5-methylene-heptanoyl-CoA (R06412, EC 4.2.1.17). Catalysed by 3-hydroxyacyl-CoA dehydrogenase / enoyl-CoA hydratase / 3-hydroxybutyryl-CoA epimerase: fadJ; 3-hydroxyacyl-CoA dehydrogenase / enoyl-CoA hydratase / 3-hydroxybutyryl-CoA epimerase / enoyl-CoA isomerase: fadB.
* Nerol => cis-Citral. Nerol + NADP+ <=> cis-Citral + NADPH + H+ (R08083, EC 1.1.1.183). Catalysed by alcohol/geraniol dehydrogenase (NADP+): K6958_09180.
